DNA replication - Aptenodytes forsteri (emperor penguin)
KEGG pathway afor03030
Organism: Aptenodytes forsteri (emperor penguin) (Eukaryotes > Animals > Birds > other Neoaves)
Derived from the reference map by orthology, which does not show that the pathway is active here.
Only part of this genome's gene assignments is listed here.
Class: Genetic Information Processing > Replication and repair

## Genes
MCM5 (103907708): LOW QUALITY PROTEIN: DNA replication licensing factor MCM5 [K02209; EC 5.6.2.3]
MCM4 (103904237): DNA replication licensing factor MCM4 [K02212; EC 5.6.2.3]
POLA1 (103896975): DNA polymerase alpha subunit A [K02320; EC 2.7.7.7]
POLE (103901253): LOW QUALITY PROTEIN: DNA polymerase epsilon catalytic subunit A [K02324; EC 2.7.7.7]
POLE2 (103907693): DNA polymerase epsilon subunit 2 [K02325; EC 2.7.7.7]
POLE3 (103902570): DNA polymerase epsilon subunit 3 [K02326; EC 2.7.7.7]
POLD2 (103904150): DNA polymerase delta subunit 2 isoform X1 [K02328]
MCM2 (103903357): DNA replication licensing factor MCM2 [K02540; EC 5.6.2.3]
MCM3 (103906933): DNA replication licensing factor MCM3 [K02541; EC 5.6.2.3]
MCM6 (103899515): DNA replication licensing factor MCM6 [K02542; EC 5.6.2.3]
PRIM1 (103901405): DNA primase small subunit [K02684; EC 2.7.7.102]
PRIM2 (103899298): DNA primase large subunit [K02685]
RNASEH1 (103895894): ribonuclease HI [K03469; EC 3.1.26.4]
POLD3 (103896955): DNA polymerase delta subunit 3 [K03504]
FEN1 (103907367): flap endonuclease 1 [K04799; EC 3.1.-.-]
PCNA (103894426): proliferating cell nuclear antigen [K04802]
RPA1 (103905408): replication protein A 70 kDa DNA-binding subunit [K07466]
RPA2 (103905092): replication protein A 32 kDa subunit [K10739]
DNA2 (103908231): DNA replication ATP-dependent helicase/nuclease Dna2 [K10742; EC 5.6.2.3, 3.1.-.-]
RNASEH2B (103907909): ribonuclease H2 subunit B [K10744]
RFC1 (103899659): replication factor C subunit 1 [K10754]
RFC2 (103896541): replication factor C subunit 2 [K10755]
RFC4 (103906198): replication factor C subunit 4 [K10755]
RFC5 (103896486): replication factor C subunit 5 [K10756]
RFC3 (103907995): replication factor C subunit 3 [K10756]
